Pathway: RNA polymerase - Acetohalobium arabaticum
KEGG pathway aar03020
Organism: Acetohalobium arabaticum (Prokaryotes > Bacteria > Clostridia > Acetohalobium)
Projected from a reference pathway through KEGG orthologs, so not all of it need apply to this organism.
Class: Genetic Information Processing > Transcription

## Genes
- Acear_0155: DNA-directed RNA polymerase subunit beta [K03043; EC 2.7.7.6]
- Acear_0156: DNA-directed RNA polymerase subunit beta' [K03046; EC 2.7.7.6]
- Acear_0189: DNA-directed RNA polymerase subunit alpha [K03040; EC 2.7.7.6]
- Acear_1450: DNA-directed RNA polymerase, omega subunit [K03060; EC 2.7.7.6]
